# Valine, leucine and isoleucine biosynthesis - Cupriavidus taiwanensis
KEGG pathway cti00290
Organism: Cupriavidus taiwanensis (Prokaryotes > Bacteria > Betaproteobacteria > Cupriavidus)
The steps and any description are KEGG's general ones. This genome's genes are matched to them by orthology.
Class: Metabolism > Amino acid metabolism

Valine/isoleucine biosynthesis, pyruvate => valine / 2-oxobutanoate => isoleucine (module M00019, complete in this genome)
Step 1: Pyruvate => (S)-2-Acetolactate. (S)-2-Acetolactate + CO2 <=> 2 Pyruvate (R00226, EC 2.2.1.6). Catalysed by acetolactate synthase I/II/III large subunit: ilvI1 (RALTA_A1019), ilvG2 (RALTA_A1425), ilvG1 (RALTA_A1770), RALTA_B0384, RALTA_B0571, ilvI2 (pRALTA_0396); acetolactate synthase I/III small subunit: ilvH (RALTA_A1020).
Step 2: (S)-2-Acetolactate <=> 3-Hydroxy-3-methyl-2-oxobutanoic acid (R05071, EC 1.1.1.86). Catalysed by ketol-acid reductoisomerase: ilvC (RALTA_A1021).
Step 3: 3-Hydroxy-3-methyl-2-oxobutanoic acid <=> (R)-2,3-Dihydroxy-3-methylbutanoate. (R)-2,3-Dihydroxy-3-methylbutanoate + NADP+ <=> 3-Hydroxy-3-methyl-2-oxobutanoic acid + NADPH + H+ (R04440, EC 1.1.1.86). Catalysed by ketol-acid reductoisomerase: ilvC.
Alternative to steps 2-3: (S)-2-Acetolactate => (R)-2,3-Dihydroxy-3-methylbutanoate. (R)-2,3-Dihydroxy-3-methylbutanoate + NADP+ <=> (S)-2-Acetolactate + NADPH + H+ (R04439, EC 1.1.1.86). Catalysed by ketol-acid reductoisomerase: ilvC.
Step 4: (R)-2,3-Dihydroxy-3-methylbutanoate => 3-Methyl-2-oxobutanoic acid. (R)-2,3-Dihydroxy-3-methylbutanoate <=> 3-Methyl-2-oxobutanoic acid + H2O (R04441, EC 4.2.1.9). Catalysed by dihydroxy-acid dehydratase: ilvD (RALTA_A2461), ilvD (RALTA_B0295).
Step 5: 3-Methyl-2-oxobutanoic acid => L-Valine. L-Valine + 2-Oxoglutarate <=> 3-Methyl-2-oxobutanoic acid + L-Glutamate (R01214, EC 2.6.1.42). Catalysed by branched-chain amino acid aminotransferase: ilvE (RALTA_A0516), RALTA_A1402.
Step 6: New starting compound: 2-Oxobutanoate => (S)-2-Aceto-2-hydroxybutanoate. Pyruvate + 2-Oxobutanoate <=> (S)-2-Aceto-2-hydroxybutanoate + CO2 (R08648, EC 2.2.1.6). Catalysed by acetolactate synthase I/II/III large subunit: ilvI1, ilvG2, ilvG1, RALTA_B0384, RALTA_B0571, ilvI2; acetolactate synthase I/III small subunit: ilvH.
Step 7: (S)-2-Aceto-2-hydroxybutanoate <=> (R)-3-Hydroxy-3-methyl-2-oxopentanoate (R05069, EC 1.1.1.86). Catalysed by ketol-acid reductoisomerase: ilvC.
Step 8: (R)-3-Hydroxy-3-methyl-2-oxopentanoate <=> (R)-2,3-Dihydroxy-3-methylpentanoate. (R)-2,3-Dihydroxy-3-methylpentanoate + NADP+ <=> (R)-3-Hydroxy-3-methyl-2-oxopentanoate + NADPH + H+ (R05068, EC 1.1.1.86). Catalysed by ketol-acid reductoisomerase: ilvC.
Step 9: (R)-2,3-Dihydroxy-3-methylpentanoate => (S)-3-Methyl-2-oxopentanoic acid. (R)-2,3-Dihydroxy-3-methylpentanoate <=> (S)-3-Methyl-2-oxopentanoic acid + H2O (R05070, EC 4.2.1.9). Catalysed by dihydroxy-acid dehydratase: ilvD.
Step 10: (S)-3-Methyl-2-oxopentanoic acid => L-Isoleucine. L-Isoleucine + 2-Oxoglutarate <=> (S)-3-Methyl-2-oxopentanoic acid + L-Glutamate (R02199, EC 2.6.1.42). Catalysed by branched-chain amino acid aminotransferase: ilvE, RALTA_A1402.

Leucine biosynthesis, 2-oxoisovalerate => 2-oxoisocaproate (module M00432, complete in this genome)
Step 1: 3-Methyl-2-oxobutanoic acid + Acetyl-CoA => alpha-Isopropylmalate. alpha-Isopropylmalate + CoA <=> Acetyl-CoA + 3-Methyl-2-oxobutanoic acid + H2O (R01213, EC 2.3.3.13). Catalysed by 2-isopropylmalate synthase: leuA1 (RALTA_A1025), leuA2 (RALTA_B0072).
Step 2: alpha-Isopropylmalate <=> (2R,3S)-3-Isopropylmalate. alpha-Isopropylmalate <=> 2-Isopropylmaleate + H2O (R03968, EC 4.2.1.33). Catalysed by 3-isopropylmalate/(R)-2-methylmalate dehydratase large subunit: leuC2 (RALTA_A0672), leuC1 (RALTA_A2120), leuC3 (RALTA_B0053), putative Hydro-Lyase (RALTA_B0856); 3-isopropylmalate/(R)-2-methylmalate dehydratase small subunit: leuD2 (RALTA_A0673), leuD1 (RALTA_A2119), leuD3 (RALTA_B0052). Then: (2R,3S)-3-Isopropylmalate <=> 2-Isopropylmaleate + H2O (R04001, EC 4.2.1.33). Catalysed by 3-isopropylmalate/(R)-2-methylmalate dehydratase large subunit: leuC2, leuC1, leuC3, putative Hydro-Lyase; 3-isopropylmalate/(R)-2-methylmalate dehydratase small subunit: leuD2, leuD1, leuD3.
Step 3: (2R,3S)-3-Isopropylmalate => 4-Methyl-2-oxopentanoate. (2R,3S)-3-Isopropylmalate + NAD+ <=> (2S)-2-Isopropyl-3-oxosuccinate + NADH + H+ (R04426, EC 1.1.1.85). Catalysed by 3-isopropylmalate dehydrogenase: leuB (RALTA_A2118). Then: 4-Methyl-2-oxopentanoate + CO2 <=> (2S)-2-Isopropyl-3-oxosuccinate (R01652). Non-enzymatic.

Isoleucine biosynthesis, pyruvate => 2-oxobutanoate (module M00535, partly present)
Step 1: Pyruvate => (R)-2-Methylmalate. Reaction R07399. No gene is listed for this step.
Step 2: (R)-2-Methylmalate => 2-Methylmaleate. (R)-2-Methylmalate <=> 2-Methylmaleate + H2O (R03896, EC 4.2.1.35). Catalysed by 3-isopropylmalate/(R)-2-methylmalate dehydratase large subunit: leuC2, leuC1, leuC3, putative Hydro-Lyase; 3-isopropylmalate/(R)-2-methylmalate dehydratase small subunit: leuD2, leuD1, leuD3.
Step 3: 2-Methylmaleate => D-erythro-3-Methylmalate. 2-Methylmaleate + H2O <=> D-erythro-3-Methylmalate (R03898, EC 4.2.1.35). Catalysed by 3-isopropylmalate/(R)-2-methylmalate dehydratase large subunit: leuC2, leuC1, leuC3, putative Hydro-Lyase; 3-isopropylmalate/(R)-2-methylmalate dehydratase small subunit: leuD2, leuD1, leuD3.
Step 4: D-erythro-3-Methylmalate => 2-Oxobutanoate. 2-Oxobutanoate + CO2 + NADH + H+ <=> D-erythro-3-Methylmalate + NAD+ (R00994, EC 1.1.1.85). Catalysed by 3-isopropylmalate dehydrogenase: leuB.

Further reactions
L-Threonine => 2-Oxobutanoate. L-Threonine <=> 2-Oxobutanoate + Ammonia (R00996, EC 4.3.1.19). Catalysed by threonine dehydratase: ilvA (RALTA_A0369).
3-Methyl-2-oxobutanoic acid <=> L-Valine. L-Valine + Pyruvate <=> 3-Methyl-2-oxobutanoic acid + L-Alanine (R01215, EC 2.6.1.66). Catalysed by alanine-synthesizing transaminase: RALTA_A1811.
L-Leucine <=> 4-Methyl-2-oxopentanoate. L-Leucine + 2-Oxoglutarate <=> 4-Methyl-2-oxopentanoate + L-Glutamate (R01090, EC 2.6.1.42). Catalysed by branched-chain amino acid aminotransferase: ilvE, RALTA_A1402.

Compounds on the reference map, across all species
Pyruvate; Acetyl-CoA; 2-Oxobutanoate; L-Leucine; 3-Methyl-2-oxobutanoic acid; L-Valine; L-Threonine; 4-Methyl-2-oxopentanoate; L-Isoleucine; (S)-3-Methyl-2-oxopentanoic acid; 2-Methylmaleate; alpha-Isopropylmalate; (R)-2-Methylmalate; 2-Isopropylmaleate; 3-Hydroxy-3-methyl-2-oxobutanoic acid; (2S)-2-Isopropyl-3-oxosuccinate; (R)-2,3-Dihydroxy-3-methylbutanoate; (2R,3S)-3-Isopropylmalate; (S)-2-Aceto-2-hydroxybutanoate; (R)-2,3-Dihydroxy-3-methylpentanoate; (S)-2-Acetolactate; D-erythro-3-Methylmalate; (R)-3-Hydroxy-3-methyl-2-oxopentanoate

Modules complete in this genome
Valine/isoleucine biosynthesis, pyruvate => valine / 2-oxobutanoate => isoleucine (M00019)
Isoleucine biosynthesis, threonine => 2-oxobutanoate => isoleucine (M00570)
Leucine biosynthesis, 2-oxoisovalerate => 2-oxoisocaproate (M00432)

Related pathways
Glycine, serine and threonine metabolism; Valine, leucine and isoleucine degradation; Pyruvate metabolism
